# RNA processing > RNA modification > tRNA methylation > TRM8-TRM82 tRNA guanosine-methyltransferase complex > component TRM8

Organism: Pisum sativum
Source: MapMan bin assignment (PLAZA 5.0)

Genes assigned to this bin (1):
- Psat5g022960

Identifier: 16.5.7.3.1
Parent bin: RNA processing > RNA modification > tRNA methylation > TRM8-TRM82 tRNA guanosine-methyltransferase complex
